MapMan bin: Vesicle trafficking > retrograde trafficking > vesicle tethering > COG tethering complex > component COG7
Species: Solanum lycopersicum
Database: MapMan bin assignment (MapMan store resource 539)
Identifier: 22.2.3.1.7
Parent bin: Vesicle trafficking > retrograde trafficking > vesicle tethering > COG tethering complex

Genes assigned to this bin (1):
- LOC101255293 (conserved oligomeric Golgi complex subunit 7)
